Glyoxylate cycle in Acidomonas methanolica NBRC 104435

Class: Carbohydrate metabolism. Proteins placed by automatic annotation (unreviewed entries).

Sub-pathway: (S)-malate from isocitrate
Step 2 of 2: malate synthase (EC 2.3.3.9). Genes: glcB (Amme_032_032, A0A023D3I9)
  glyoxylate + acetyl-CoA + H2O = (S)-malate + CoA + H(+) [RHEA:18181]
